Organism: Ictidomys tridecemlineatus
Source: Rat Genome Database Pathway Ontology annotations
Evidence codes: ISO sequence orthology

Genes annotated directly (18):
- Kras (KRAS proto-oncogene, GTPase): ISO PMID:16112461
- Axin2 (axin 2): ISO PMID:18432252
- Mlh1 (mutL homolog 1): ISO PMID:11900875
- Pms1 (PMS1 homolog 1, mismatch repair system component): ISO PMID:11900875
- Tgfb1 (transforming growth factor beta 1): ISO PMID:17613544
- Smad2 (SMAD family member 2): ISO PMID:17613544
- Braf (B-Raf proto-oncogene, serine/threonine kinase): ISO PMID:18098337
- Ctnnb1 (catenin beta 1): ISO PMID:18432252
- Tgfbr2 (transforming growth factor beta receptor 2): ISO PMID:17613544
- Msh2 (mutS homolog 2): ISO PMID:11900875
- Msh6 (mutS homolog 6): ISO PMID:11900875
- Axin1 (axin 1): ISO PMID:18432252
- Smad4 (SMAD family member 4): ISO PMID:17613544
- Pms2 (PMS1 homolog 2, mismatch repair system component): ISO PMID:11900875
- Smad3 (SMAD family member 3): ISO PMID:17613544
- Tgfbr1 (transforming growth factor beta receptor 1): ISO PMID:17613544
- Smad7 (SMAD family member 7): ISO PMID:18662538
- Apc (APC regulator of Wnt signaling pathway): ISO PMID:18432252

Pathway: colorectal cancer pathway
Colorectal cancer are malignant tumors of the colon and rectum. Both risk factors usually relating to life style such as physical exercise or use of tobacco and genetics contribute to the development of the condition. Mutations in the components of canonical Wnt and Smad-dependent TGF-beta signaling and of DNA mismatch repair pathways  have been associated with the pathogenesis of colorectal cancer pathway.
Identifier: PW:0000612
Parent terms: is a gastrointestinal cancer pathway
